MapMan bin: Cell wall organisation > hemicellulose > xylan > biosynthesis > glucuronosyltransferase activities > glucuronoxylan glucuronosyltransferase (IRX7)
Species: Carpinus fangiana
Database: MapMan bin assignment (PLAZA 5.0)
Identifier: 21.2.2.1.2.2
Parent bin: Cell wall organisation > hemicellulose > xylan > biosynthesis > glucuronosyltransferase activities

Genes assigned to this bin (1):
- Cfa010297
